Protein translocation > chloroplast > thylakoid membrane SRP insertion system > cpFtsY component
Chondrus crispus, MapMan bin assignment (Mercator4 X4, Ensembl Plants 39)

Identifier: 23.1.7.1
Parent bin: Protein translocation > chloroplast > thylakoid membrane SRP insertion system

Genes assigned to this bin (1):
- CHC_T00002923001 (hypothetical protein)
